L-threonine biosynthesis in Tepidimonas sediminis

Class: Amino-acid biosynthesis. Proteins placed by automatic annotation (unreviewed entries).

Sub-pathway: L-threonine from L-aspartate
Step 1 of 5: aspartate kinase (EC 2.7.2.4). Genes: Tsedi_02088 (A0A554WKA3)
  L-aspartate + ATP = 4-phospho-L-aspartate + ADP [RHEA:23776]
Step 2 of 5: aspartate-semialdehyde dehydrogenase (EC 1.2.1.11). Genes: asd (Tsedi_01321, A0A554WQA6)
  L-aspartate 4-semialdehyde + phosphate + NADP(+) = 4-phospho-L-aspartate + NADPH + H(+) [RHEA:24284]
Step 4 of 5: homoserine kinase (EC 2.7.1.39). Genes: thrB (Tsedi_00019, A0A554WUE7)
  L-homoserine + ATP = O-phospho-L-homoserine + ADP + H(+) [RHEA:13985]

Not placed at a step:
Other members. Genes: hom (Tsedi_01348, A0A554WPC7)
